Organism: Kitasatospora griseola. Proteins placed by automatic annotation (unreviewed entries).

Member: molybdopterin molybdotransferase (EC 2.10.1.1). Genes: TR51_29620 (A0A0D0PZK2), TR51_32240 (A0A0D0PZU1)
  adenylyl-molybdopterin + molybdate = Mo-molybdopterin + AMP + H(+) [RHEA:35047]
Member: GTP 3',8-cyclase (EC 4.1.99.22). Genes: moaA (TR51_09830, A0A0D0Q0S5)
  GTP + AH2 + S-adenosyl-L-methionine = (8S)-3',8-cyclo-7,8-dihydroguanosine 5'-triphosphate + 5'-deoxyadenosine + L-methionine + A + H(+) [RHEA:49576]
Member: cyclic pyranopterin monophosphate synthase (EC 4.6.1.17). Genes: moaC (TR51_32245, A0A0D0PXM6)
  (8S)-3',8-cyclo-7,8-dihydroguanosine 5'-triphosphate = cyclic pyranopterin phosphate + diphosphate [RHEA:49580]
Other members. Genes: TR51_32250 (A0A0D0PLF7)

Pathway: molybdopterin biosynthesis (cofactor biosynthesis) in Kitasatospora griseola.
